Sucrose metabolism in Streptococcus periodonticum

Class: Glycan biosynthesis. Proteins placed by automatic annotation (unreviewed entries).

Other members. Genes: EHW89_07280 (A0A3Q9F448)
